Enzyme classification > EC_2 transferases > EC_2.7 transferase transferring phosphorus-containing group
Setaria viridis, MapMan bin assignment (PLAZA 5.0)

Identifier: 50.2.7
Parent bin: Enzyme classification > EC_2 transferases

Genes assigned to this bin (373):
LOC117854655, LOC117865019, LOC117853076, Sevir.4G223600, LOC117839154, LOC117855028, LOC117853643, Sevir.3G246350, LOC117858428, LOC117839073, LOC117852681, LOC117866603, Sevir.6G033318, LOC117854678, LOC117847944, Sevir.2G083200, LOC117847038, Sevir.5G136700, LOC117855385, LOC117854926, Sevir.6G176650, LOC117856579, Sevir.9G367400, LOC117866996, Sevir.2G325432,
LOC117862952, LOC117836207, Sevir.4G200600, Sevir.1G340600, Sevir.5G106800, LOC117847777, LOC117865877, LOC117843045, LOC117845644, LOC117861118, LOC117856349, LOC117840115, Sevir.8G195700, Sevir.4G109700, LOC117852229, Sevir.4G109402, LOC117835234, Sevir.3G041400, Sevir.7G067800, Sevir.1G252900, LOC117858023, Sevir.5G252800, LOC117846216, Sevir.2G090200, LOC117866817,
LOC117853666, Sevir.2G310500, LOC117833938, LOC117866270, Sevir.8G118400, LOC117840500, LOC117834792, Sevir.3G311500, Sevir.4G016400, LOC117855301, LOC117856822, LOC117842906, Sevir.8G052000, LOC117858060, Sevir.8G052700, Sevir.7G051532, LOC117836516, LOC117858092, LOC117833013, Sevir.8G208150, LOC117867092, Sevir.8G091450, LOC117851222, Sevir.3G369420, LOC117865161,
LOC117835245, LOC117833230, LOC117856115, LOC117835858, LOC117864355, LOC140221725, LOC117849235, LOC117860745, LOC117863223, Sevir.5G102866, LOC117851956, LOC117835233, LOC117865018, Sevir.4G231303, LOC117852118, LOC117864382, Sevir.6G154800, LOC117866597, LOC117845357, LOC117842190, LOC117855079, LOC117857267, LOC140222959, Sevir.3G268600, LOC117857268,
Sevir.5G102900, LOC117845995, Sevir.9G293500, LOC117855312, LOC117857875, LOC117866706, LOC117853800, LOC117856001, Sevir.8G024912, LOC117849273, LOC117837919, LOC117849100, Sevir.5G315800, LOC117865050, Sevir.6G025400, Sevir.3G176400, LOC117838590, Sevir.9G463700, LOC117846822, LOC117854674, LOC117843207, LOC117849267, LOC117859652, LOC117843445, Sevir.1G124800,
LOC117839388, Sevir.7G115800, LOC117842349, LOC117858345, LOC117849274, LOC117866831, Sevir.8G052500, LOC117866356, LOC117858014, LOC117853701, Sevir.6G033342, Sevir.6G207750, LOC117853301, LOC117853905, LOC117855526, LOC117849440, Sevir.1G122866, LOC117851017, LOC140222710, LOC117840421, LOC117843451, LOC117854572, LOC117834375, LOC117864548, LOC117850752,
Sevir.8G070301, LOC117855475, LOC117834563, LOC117856086, LOC117855521, LOC117863598, Sevir.5G104051, LOC140220079, Sevir.9G078032, LOC117833752, LOC117854185, LOC117861161, LOC117836901, LOC117839967, Sevir.8G181725, LOC117833528, LOC117833152, LOC117833155, LOC117843478, LOC117858566, LOC117858651, LOC117851475, Sevir.7G264400, LOC117833254, Sevir.9G155100,
LOC117833437, LOC117858163, Sevir.7G067700, LOC117855822, LOC117864179, LOC117835218, LOC117855027, LOC117844164, LOC117849911, LOC117860761, Sevir.1G237348, LOC117851459, LOC117843476, LOC117852072, LOC117861735, LOC117842215, LOC117849425, LOC117862511, LOC117833420, Sevir.1G237162, Sevir.8G163800, LOC117858109, LOC117835220, LOC117858649, Sevir.9G186200,
Sevir.5G205501, LOC117859732, LOC117842777, LOC117834479, LOC117854130, LOC117860099, LOC117849466, Sevir.1G248600, Sevir.7G234600, LOC117834065, Sevir.5G093200, LOC117838729, LOC117857874, LOC117836242, Sevir.7G299103, Sevir.5G281200, LOC117850198, LOC117866493, Sevir.8G251133, Sevir.2G351201, Sevir.5G346700, Sevir.8G252400, LOC117852599, Sevir.8G050700, LOC117864445,
LOC117847678, LOC117851354, LOC117845809, LOC117834634, LOC117853797, LOC117833447, LOC117850855, Sevir.3G366300, LOC117844951, LOC117835790, LOC117839852, LOC117852703, LOC117837353, LOC117865545, LOC117857074, LOC117836575, LOC117855880, LOC117847774, Sevir.5G297500, LOC117846054, LOC117861874, LOC117847042, Sevir.8G111800, LOC117859112, Sevir.8G024940,
Sevir.4G175800, Sevir.5G102800, LOC117843762, Sevir.2G032000, LOC117845584, LOC117866718, LOC117853670, LOC117855574, LOC117858293, LOC117842154, LOC117844748, LOC117861925, LOC117833377, LOC117845214, LOC117844407, LOC117850199, LOC117833291, LOC117833376, LOC117837912, Sevir.9G040300, Sevir.7G103600, LOC117866434, LOC117834175, Sevir.5G093400, LOC117856562,
LOC117845486, Sevir.5G205425, LOC117841855, LOC117867094, LOC117850117, LOC117852003, Sevir.7G263300, LOC117851578, LOC117859893, LOC117840650, Sevir.4G151500, Sevir.4G011203, Sevir.1G304500, LOC117862570, LOC117861578, LOC117840349, Sevir.5G103380, LOC117865440, LOC117835840, LOC117861163, LOC117851873, LOC117840974, LOC117856414, LOC117851274, LOC117839245,
LOC117858882, Sevir.1G137850, Sevir.9G337300, LOC117847867, LOC117855528, Sevir.8G186600, LOC117865789, LOC117841624, LOC117866251, Sevir.8G208100, Sevir.5G183700, LOC117858107, Sevir.4G189601, Sevir.6G033378, Sevir.5G280700, LOC117847907, LOC117856114, LOC117844799, LOC117835208, Sevir.5G076751, LOC117865242, Sevir.2G027133, Sevir.2G310480, LOC117858883, LOC117858106,
LOC117847823, LOC117862440, Sevir.5G414700, Sevir.7G029758, LOC117854184, LOC117844944, LOC117857525, Sevir.1G236700, Sevir.5G268000, LOC117851930, LOC117844936, LOC117850062, LOC117845119, LOC117853459, LOC117833815, LOC117866498, LOC117834708, Sevir.5G262840, Sevir.5G128100, LOC117864597, LOC117833026, Sevir.8G255051, LOC117836260, Sevir.3G081732, Sevir.9G207500,
LOC117838589, Sevir.5G103832, Sevir.3G297200, LOC117843036, Sevir.9G143001, LOC117856085, LOC117835860, Sevir.5G249301, LOC117855016, LOC117857524, LOC117857953, LOC117833824, Sevir.7G013805, LOC117834715, LOC117866238, Sevir.5G092200, Sevir.5G200400, LOC117865384, LOC117854755, LOC117845458, Sevir.9G269500, LOC117834376, Sevir.3G351600
